L-homocysteine biosynthesis in Denitratisoma oestradiolicum

Class: Amino-acid biosynthesis. Proteins placed by automatic annotation (unreviewed entries).

Sub-pathway: L-homocysteine from S-adenosyl-L-homocysteine
Step 1 of 1: adenosylhomocysteinase (EC 3.13.2.1). Genes: ahcY (DENOEST_1185, A0A6S6XU54), ahcY (DENOEST_3410, A0A6S6XX44)
  S-adenosyl-L-homocysteine + H2O = L-homocysteine + adenosine [RHEA:21708]
